EMBL GEMs Gordonia polyisoprenivorans VH2: Phosphate and sulfur
Organism: Gordonia polyisoprenivorans VH2
8 reactions and 2 genes.
The model file names no subsystems; reactions are grouped by the subsystem or pathway that their identifiers have in BiGG, VMH, KEGG or MetaCyc, so a group may be only a fragment of its pathway.

reaction | equation | compartment | EC | gene rule | PMID
FMN dependent monooxygenase  ethanesulfonate | O2 + Ethanesulfonate + Flavin mononucleotide reduced => Acetaldehyde + FMN + H+ + H2O + Sulfite | cytosol | - | GPOL_RS22565 [WP_006367974_1] | -
Sulfite reductase  NADPH2 | 4 H+ + 3 NADPH + Sulfite => 3 H2O + Hydrogen sulfide + 3 NADP+ | cytosol | 1.8.1.2 | GPOL_RS08965 [WP_014359626_1] | -
FmnRD dependent monooxygenase  methanesulfonate | Methanesulfonate + O2 + Flavin mononucleotide reduced => Formaldehyde + FMN + H+ + H2O + Sulfite | cytosol | - | GPOL_RS22565 [WP_006367974_1] | -
FMN dependent monooxygenase  butanesulfonate | O2 + Butanesulfonate + Flavin mononucleotide reduced => Butanal + FMN + H+ + H2O + Sulfite | cytosol | - | GPOL_RS22565 [WP_006367974_1] | -
FMN dependent monooxygenase  hexanesulfonate | O2 + Flavin mononucleotide reduced + Hexanesulfonate => FMN + H+ + H2O + Sulfite + Hexanal | cytosol | - | GPOL_RS22565 [WP_006367974_1] | -
FMN dependent monooxygenase  taurine | O2 + Taurine + Flavin mononucleotide reduced => FMN + H+ + H2O + Sulfite + Aminoacetaldehyde | cytosol | - | GPOL_RS22565 [WP_006367974_1] | -
FMN dependent monooxygenase  sulfoacetate | O2 + Flavin mononucleotide reduced + Sulfoacetate => FMN + Glyoxylate + H+ + H2O + Sulfite | cytosol | - | GPOL_RS22565 [WP_006367974_1] | -
FMN dependent monooxygenase  isethionate | O2 + Flavin mononucleotide reduced + Isethionate => FMN + Glycolaldehyde + H+ + H2O + Sulfite | cytosol | - | GPOL_RS22565 [WP_006367974_1] | -

Genes: GPOL_RS22565, GPOL_RS08965